RPL34: predicted functional interactions
Reactome functional interaction network. Organism: Homo sapiens.

RPL34 has a predicted functional interaction (classifier score) with EIF6 (0.89), RACK1 (0.97), RPL10L (0.93), RPL26L1 (0.95), RPL36AL (0.96).